# Methane metabolism - Mycoplasma leachii PG50
KEGG pathway mlc00680
Organism: Mycoplasma leachii PG50 (Prokaryotes > Bacteria > Mycoplasmatota > Mycoplasma)
The steps and any description are KEGG's general ones. This genome's genes are matched to them by orthology.
Class: Metabolism > Energy metabolism

Methane is metabolized principally by methanotrophs and methanogens in the global carbon cycle. Methanotrophs consume methane as the only source of carbon, while methanogens produce methane as a metabolic byproduct. Methylotrophs, which are microorganisms that can obtain energy for growth by oxidizing one-carbon compounds, such as methanol and methane, are situated between methanotrophs and methanogens. Methanogens can obtain energy for growth by converting a limited number of substrates to methane under anaerobic conditions. Three types of methanogenic pathways are known: CO2 to methane, methanol to methane, and acetate to methane. Methanogens use 2-mercaptoethanesulfonate (CoM; coenzyme M) as the terminal methyl carrier in methanogenesis and have four enzymes for CoM biosynthesis. Coenzyme B-Coenzyme M heterodisulfide reductase (Hdr), requiring for the final reaction steps of methanogenic pathway, is divided into two types: cytoplasmic HdrABC in most methanogens and membrane-bound HdrED in Methanosarcina species. In methanotrophs and methyltrophs methane is oxidized to form formaldehyde, which is at the diverging point for further oxidation to CO2 for energy source and assimilation for biosynthesis. There are three pathways that convert formaldehyde to C2 or C3 compounds: serine pathway, ribulose monophosphate pathway, and xylulose monophosphate pathway. The first two pathways are found in prokaryotes and the third is found in yeast. As a special case of methylotrophs, various amines can be used as carbon sources in trimethylamine metabolism.

## Formaldehyde assimilation, ribulose monophosphate pathway (module M00345, partly present)
(1) D-Ribulose 5-phosphate + Formaldehyde => D-arabino-Hex-3-ulose 6-phosphate. Reaction R05338. No gene is listed for this step.
(2) D-arabino-Hex-3-ulose 6-phosphate => D-Fructose 6-phosphate. Reaction R05339. No gene is listed for this step.
(3) D-Fructose 6-phosphate => D-Fructose 1,6-bisphosphate. ATP + D-Fructose 6-phosphate <=> ADP + D-Fructose 1,6-bisphosphate (R00756, EC 2.7.1.11). Catalysed by 6-phosphofructokinase 1: pfkA (MSB_A0268).
(4) D-Fructose 1,6-bisphosphate <=> D-Glyceraldehyde 3-phosphate. D-Fructose 1,6-bisphosphate <=> Glycerone phosphate + D-Glyceraldehyde 3-phosphate (R01068, EC 4.1.2.13). Catalysed by fructose-bisphosphate aldolase, class II: fba (MSB_A0184).

## Further reactions
  Glycine => L-Serine. 5,10-Methylenetetrahydrofolate + Glycine + H2O <=> Tetrahydrofolate + L-Serine (R00945, EC 2.1.2.1). Catalysed by glycine hydroxymethyltransferase: glyA (MSB_A0124).
  2-Phospho-D-glycerate <=> Phosphoenolpyruvate. 2-Phospho-D-glycerate <=> Phosphoenolpyruvate + H2O (R00658, EC 4.2.1.11). Catalysed by enolase 1/2/3: eno (MSB_A0261).
  Acetate <=> Acetyl phosphate. ATP + Acetate <=> ADP + Acetyl phosphate (R00315, EC 2.7.2.1). Catalysed by acetate kinase: ackA (MSB_A0278).
  Acetyl phosphate <=> Acetyl-CoA. Acetyl-CoA + Orthophosphate <=> CoA + Acetyl phosphate (R00230, EC 2.3.1.8). Catalysed by phosphate acetyltransferase: pta (MSB_A0277).
  L-Serine => 5,10-Methylenetetrahydromethanopterin. L-Serine + 5,6,7,8-Tetrahydromethanopterin <=> 5,10-Methylenetetrahydromethanopterin + Glycine + H2O (R09099, EC 2.1.2.1). Catalysed by glycine hydroxymethyltransferase: glyA.
  2-Phospho-D-glycerate <=> 3-Phospho-D-glycerate (R01518, EC 5.4.2.12). Catalysed by 2,3-bisphosphoglycerate-independent phosphoglycerate mutase: gpmI (MSB_A0783).
